Pathway: Oxidative phosphorylation - Babesia duncani
KEGG pathway bdw00190
Organism: Babesia duncani (Eukaryotes > Protists > Alveolates > Apicomplexans)
Genes are placed on KEGG's reference pathway by orthology. The organism may not use every step.
Only part of this genome's gene assignments is listed here.
Class: Metabolism > Energy metabolism

[Genes]
- BdWA1_002660 (94336957): F-type H+-transporting ATPase subunit alpha [K02132]
- BdWA1_000361 (94334659): F-type H+-transporting ATPase subunit beta [K02133; EC 7.1.2.2]
- BdWA1_000901 (94335199): F-type H+-transporting ATPase subunit delta [K02134]
- BdWA1_003723 (94338020): F-type H+-transporting ATPase subunit delta [K02134]
- BdWA1_000184 (94334482): F-type H+-transporting ATPase subunit gamma [K02136]
- BdWA1_001402 (94335700): V-type H+-transporting ATPase subunit B [K02147]
- BdWA1_001577 (94335875): V-type H+-transporting ATPase 21kDa proteolipid subunit [K03661]
- BdWA1_001901 (94336199): cytochrome c [K08738]
